# Valine, leucine and isoleucine degradation - Nitrosococcus watsonii
KEGG pathway nwa00280
Organism: Nitrosococcus watsonii (Prokaryotes > Bacteria > other Gammaproteobacteria > Nitrosococcus)
The steps and any description are KEGG's general ones. This genome's genes are matched to them by orthology.
Class: Metabolism > Amino acid metabolism

[Reactions]
* L-Leucine <=> 4-Methyl-2-oxopentanoate. L-Leucine + 2-Oxoglutarate <=> 4-Methyl-2-oxopentanoate + L-Glutamate (R01090, EC 2.6.1.42). Catalysed by branched-chain amino acid aminotransferase: Nwat_0125.
* Enzyme N6-(dihydrolipoyl)lysine => Enzyme N6-(lipoyl)lysine. Enzyme N6-(dihydrolipoyl)lysine + NAD+ <=> Enzyme N6-(lipoyl)lysine + NADH + H+ (R07618, EC 1.8.1.4). Catalysed by dihydrolipoyl dehydrogenase: Nwat_0097, Nwat_0980, Nwat_1144.
* 2-Methylbut-2-enoyl-CoA => (2S,3S)-3-Hydroxy-2-methylbutanoyl-CoA. (2S,3S)-3-Hydroxy-2-methylbutanoyl-CoA <=> 2-Methylbut-2-enoyl-CoA + H2O (R04204, EC 4.2.1.17). Catalysed by 3-hydroxyacyl-CoA dehydrogenase / enoyl-CoA hydratase / 3-hydroxybutyryl-CoA epimerase: Nwat_1383, Nwat_2284.
* (2S,3S)-3-Hydroxy-2-methylbutanoyl-CoA <=> 2-Methylacetoacetyl-CoA. (2S,3S)-3-Hydroxy-2-methylbutanoyl-CoA + NAD+ <=> 2-Methylacetoacetyl-CoA + NADH + H+ (R04203, EC 1.1.1.35). Catalysed by 3-hydroxyacyl-CoA dehydrogenase / enoyl-CoA hydratase / 3-hydroxybutyryl-CoA epimerase: Nwat_1383, Nwat_2284.
* 2-Methylacetoacetyl-CoA => Propanoyl-CoA + Acetyl-CoA. Propanoyl-CoA + Acetyl-CoA <=> CoA + 2-Methylacetoacetyl-CoA (R00927, EC 2.3.1.16). Catalysed by acetyl-CoA acyltransferase: Nwat_1382.
* Acetyl-CoA <=> Acetoacetyl-CoA. 2 Acetyl-CoA <=> CoA + Acetoacetyl-CoA (R00238, EC 2.3.1.16, 2.3.1.9). Catalysed by acetyl-CoA C-acetyltransferase: Nwat_2283; acetyl-CoA acyltransferase: Nwat_1382.
* 2-Methylprop-2-enoyl-CoA => (S)-3-Hydroxyisobutyryl-CoA. 2-Methylprop-2-enoyl-CoA + H2O <=> (S)-3-Hydroxyisobutyryl-CoA (R04224, EC 4.2.1.17). Catalysed by 3-hydroxyacyl-CoA dehydrogenase / enoyl-CoA hydratase / 3-hydroxybutyryl-CoA epimerase: Nwat_1383, Nwat_2284.
* (S)-3-Hydroxyisobutyrate <=> (S)-Methylmalonate semialdehyde. (S)-3-Hydroxyisobutyrate + NAD+ <=> (S)-Methylmalonate semialdehyde + NADH + H+ (R05066, EC 1.1.1.31). Catalysed by 3-hydroxyisobutyrate dehydrogenase: Nwat_1020.
* (S)-Methylmalonate semialdehyde => Methylmalonate. (S)-Methylmalonate semialdehyde + NAD+ + H2O <=> Methylmalonate + NADH + H+ (R03869, EC 1.2.1.3). Catalysed by aldehyde dehydrogenase (NAD+): Nwat_0513, Nwat_1262, Nwat_1444.
* 3-Methylcrotonyl-CoA <=> 3-Hydroxyisovaleryl-CoA. 3-Hydroxyisovaleryl-CoA <=> 3-Methylcrotonyl-CoA + H2O (R04137, EC 4.2.1.17). Catalysed by 3-hydroxyacyl-CoA dehydrogenase / enoyl-CoA hydratase / 3-hydroxybutyryl-CoA epimerase: Nwat_1383, Nwat_2284.
* L-Valine <=> 3-Methyl-2-oxobutanoic acid. L-Valine + 2-Oxoglutarate <=> 3-Methyl-2-oxobutanoic acid + L-Glutamate (R01214, EC 2.6.1.42). Catalysed by branched-chain amino acid aminotransferase: Nwat_0125.
* L-Isoleucine <=> (S)-3-Methyl-2-oxopentanoic acid. L-Isoleucine + 2-Oxoglutarate <=> (S)-3-Methyl-2-oxopentanoic acid + L-Glutamate (R02199, EC 2.6.1.42). Catalysed by branched-chain amino acid aminotransferase: Nwat_0125.
